Pathway: Glycosaminoglycan biosynthesis - heparan sulfate / heparin - Trichechus manatus latirostris (Florida manatee)
KEGG pathway tmu00534
Organism: Trichechus manatus latirostris (Florida manatee) (Eukaryotes > Animals > Mammals > other Eutheria)
Derived from the reference map by orthology, which does not show that the pathway is active here.
Class: Metabolism > Glycan biosynthesis and metabolism

Glycosaminoglycan biosynthesis, linkage tetrasaccharide (module M00057, complete in this genome):
Step 1: [Protein]-L-serine => (Xyl)1 (Ser)1. UDP-D-xylose + [Protein]-L-serine <=> UDP + G00154 (R05925, EC 2.4.2.26). Catalysed by protein xylosyltransferase: XYLT1 (101341467), XYLT2 (101352715).
Step 2: (Xyl)1 (Ser)1 => (Gal)1 (Xyl)1 (Ser)1. UDP-D-galactose + G00154 <=> UDP + G00155 (R05926, EC 2.4.1.133). Catalysed by xylosylprotein 4-beta-galactosyltransferase: B4GALT7 (101361238).
Step 3: (Gal)1 (Xyl)1 (Ser)1 => (Gal)2 (Xyl)1 (Ser)1. UDP-D-galactose + G00155 <=> UDP + G00156 (R05927, EC 2.4.1.134). Catalysed by galactosylxylosylprotein 3-beta-galactosyltransferase: B3GALT6 (101342110).
Step 4: (Gal)2 (Xyl)1 (Ser)1 => (Gal)2 (GlcA)1 (Xyl)1 (Ser)1. UDP-D-glucuronate + G00156 <=> UDP + G00157 (R05928, EC 2.4.1.135). Catalysed by galactosylgalactosylxylosylprotein 3-beta-glucuronosyltransferase 3: B3GAT3 (101344059).

Glycosaminoglycan biosynthesis, heparan sulfate backbone (module M00059, complete in this genome):
Step 1: (Gal)2 (GlcA)1 (Xyl)1 (Ser)1 => (Gal)2 (GlcA)1 (GlcNAc)1 (Xyl)1 (Ser)1. UDP-N-acetyl-D-glucosamine + G00157 <=> UDP + G00162 (R05930, EC 2.4.1.223). Catalysed by alpha-1,4-N-acetylglucosaminyltransferase EXTL2: EXTL2 (101345745); alpha-1,4-N-acetylglucosaminyltransferase EXTL3: EXTL3 (101358076).
Step 2: (Gal)2 (GlcA)1 (GlcNAc)1 (Xyl)1 (Ser)1 => (Gal)2 (GlcA)2 (GlcNAc)1 (Xyl)1 (Ser)1. UDP-D-glucuronate + G00162 <=> UDP + G00163 (R05935, EC 2.4.1.225). Catalysed by glucuronyl/N-acetylglucosaminyl transferase EXT1: EXT1 (101362012); glucuronyl/N-acetylglucosaminyl transferase EXT2: EXT2 (101361975).
Step 3: (Gal)2 (GlcA)2 (GlcNAc)1 (Xyl)1 (Ser)1 => (Gal)2 (GlcA)2 (GlcNAc)2 (Xyl)1 (Ser)1. UDP-N-acetyl-D-glucosamine + G00163 <=> UDP + G00164 (R05936, EC 2.4.1.224). Catalysed by alpha-1,4-N-acetylglucosaminyltransferase EXTL1: EXTL1 (101348092); alpha-1,4-N-acetylglucosaminyltransferase EXTL3: EXTL3.

Further reactions:
- G00164 + UDP-D-glucuronate <=> G00165 + UDP (R10138, EC 2.4.1.225). Catalysed by glucuronyl/N-acetylglucosaminyl transferase EXT1: EXT1; glucuronyl/N-acetylglucosaminyl transferase EXT2: EXT2.
- G00165 + UDP-N-acetyl-D-glucosamine <=> G13062 + UDP (R10139, EC 2.4.1.224). Catalysed by glucuronyl/N-acetylglucosaminyl transferase EXT1: EXT1; glucuronyl/N-acetylglucosaminyl transferase EXT2: EXT2.

Other genes on the map:
- HS3ST1 (101358618): heparan sulfate glucosamine 3-O-sulfotransferase 1 [K01024; EC 2.8.2.23]
- GLCE (101347909): heparosan-N-sulfate-glucuronate 5-epimerase [K01793; EC 5.1.3.17]
- HS2ST1 (101356883): heparan sulfate 2-O-sulfotransferase 1 isoform X2 [K02513; EC 2.8.2.-]
- HS6ST1 (101352824): heparan-sulfate 6-O-sulfotransferase 1 [K02514; EC 2.8.2.-]
- NDST1 (101358178): LOW QUALITY PROTEIN: bifunctional heparan sulfate N-deacetylase\/N-sulfotransferase 1 [K02576; EC 3.5.1.-, 2.8.2.8]
- NDST2 (101350831): bifunctional heparan sulfate N-deacetylase\/N-sulfotransferase 2 [K02577; EC 3.5.1.-, 2.8.2.8]
- 101344422: bifunctional heparan sulfate N-deacetylase\/N-sulfotransferase 3 [K02578; EC 3.5.1.-, 2.8.2.8]
- 101352400: bifunctional heparan sulfate N-deacetylase\/N-sulfotransferase 4 [K02579; EC 3.5.1.-, 2.8.2.8]
- HS3ST2 (101354165): heparan sulfate glucosamine 3-O-sulfotransferase 2 [K07808; EC 2.8.2.29]
- HS3ST3B1 (101360752): heparan sulfate glucosamine 3-O-sulfotransferase 3B1 [K07809; EC 2.8.2.30]
- 101361006: heparan sulfate glucosamine 3-O-sulfotransferase 3A1 [K07809; EC 2.8.2.30]
- HS6ST2 (101357637): heparan-sulfate 6-O-sulfotransferase 2 isoform X1 [K08102; EC 2.8.2.-]
- HS6ST3 (101361414): heparan-sulfate 6-O-sulfotransferase 3 [K08103; EC 2.8.2.-]
- HS3ST5 (101342731): heparan sulfate glucosamine 3-O-sulfotransferase 5 [K08104; EC 2.8.2.23]

Modules complete in this genome:
- Glycosaminoglycan biosynthesis, linkage tetrasaccharide (M00057)
- Glycosaminoglycan biosynthesis, heparan sulfate backbone (M00059)
